A KEGG organism pathway
Organism: Lytechinus pictus (painted urchin) (Eukaryotes > Animals > other Deuterostomes > Echinoderms)
Derived from the reference map by orthology, which does not show that the pathway is active here.

Genes
- 129265353: alpha-(1,6)-fucosyltransferase-like [K00717; EC 2.4.1.68]
- 129265354: alpha-(1,6)-fucosyltransferase-like [K00717; EC 2.4.1.68]
- 129265355: alpha-(1,6)-fucosyltransferase-like [K00717; EC 2.4.1.68]
- 129271611: carbohydrate sulfotransferase 2-like [K09671; EC 2.8.2.-]
- 129255528: carbohydrate sulfotransferase 1-like [K01022; EC 2.8.2.21]
- 129265940: carbohydrate sulfotransferase 3-like [K01022; EC 2.8.2.21]
- 129279135: carbohydrate sulfotransferase 1-like [K01022; EC 2.8.2.21]
- 129279159: carbohydrate sulfotransferase 1-like [K01022; EC 2.8.2.21]
- 129253879: CMP-N-acetylneuraminate-beta-1,4-galactoside alpha-2,3-sialyltransferase-like isoform X1 [K00781; EC 2.4.3.6]
- 129255112: CMP-N-acetylneuraminate-beta-1,4-galactoside alpha-2,3-sialyltransferase-like [K00781; EC 2.4.3.6]
- 129270174: lactosylceramide alpha-2,3-sialyltransferase-like [K00781; EC 2.4.3.6]
- 129278179: CMP-N-acetylneuraminate-beta-galactosamide- alpha-2,3-sialyltransferase 2-like [K00780; EC 2.4.3.2, 2.4.3.4]
- 129278200: CMP-N-acetylneuraminate-beta-galactosamide- alpha-2,3-sialyltransferase 2-like [K03368; EC 2.4.3.2, 2.4.3.4]

The pathway described above: Glycosaminoglycan biosynthesis - keratan sulfate - Lytechinus pictus (painted urchin)
KEGG pathway lpic00533
Class: Metabolism > Glycan biosynthesis and metabolism
